Pathway: Bacterial secretion system - Candidatus Kinetoplastidibacterium stringomonadis
KEGG pathway kon03070
Organism: Candidatus Kinetoplastidibacterium stringomonadis (Prokaryotes > Bacteria > Betaproteobacteria > Kinetoplastidibacterium)
Projected from a reference pathway through KEGG orthologs, so not all of it need apply to this organism.
Class: Environmental Information Processing > Membrane transport

Gram-negative bacteria secrete a wide range of proteins whose functions include biogenesis of organelles, such as pilli and flagella, nutrient acquisition, virulence, and efflux of drugs and other toxins. Six distinct secretion systems have been shown to mediate protein export through the inner and outer membranes of Gram-negative bacteria. These pathways are highly conserved throughout the Gram-negative bacterial species. In Gram-positive bacteria, secreted proteins are commonly translocated across the single membrane by the Sec pathway or the two-arginine (Tat) pathway.

Genes:
CONE_0337: preprotein translocase subunit SecD [K03072]
CONE_0336: preprotein translocase subunit SecF [K03074]
CONE_0192: preprotein translocase subunit SecE [K03073]
CONE_0765: preprotein translocase subunit SecG [K03075]
CONE_0154: preprotein translocase subunit SecY [K03076]
CONE_0338: preprotein translocase subunit YajC [K03210]
CONE_0197: preprotein translocase subunit YidC [K03217]
CONE_0832: preprotein translocase subunit SecA [K03070; EC 7.4.2.8]
CONE_0494: fused signal recognition particle receptor [K03110]
CONE_0067: preprotein translocase subunit SecB [K03071]
CONE_0295: signal recognition particle subunit SRP54 [K03106; EC 3.6.5.4]
